Ttll7
Organism: Mus musculus (translated from human by orthology)
Identifier: A0A0G2JFF6

Regulation collected from pathway and interaction resources:
- Ar (Androgen receptor) regulates transcription of Ttll7 [HTRIdb; PMID 20610535]
- Binding partners, no direction known: App [HINT, InnateDB; PMID 21244100, 21832049]